Pathway: Glycerophospholipid metabolism - Vagococcus penaei
KEGG pathway vpi00564
Organism: Vagococcus penaei (Prokaryotes > Bacteria > Bacilli > Vagococcus)
Projected from a reference pathway through KEGG orthologs, so not all of it need apply to this organism.
Class: Metabolism > Lipid metabolism

Reactions
* Phosphatidate => CDP-diacylglycerol. CTP + Phosphatidate <=> Diphosphate + CDP-diacylglycerol (R01799, EC 2.7.7.41). Catalysed by phosphatidate cytidylyltransferase: BW732_02525.
* 1,2-Diacyl-sn-glycerol => Phosphatidate. ATP + 1,2-Diacyl-sn-glycerol <=> ADP + Phosphatidate (R02240, EC 2.7.1.107). Catalysed by diacylglycerol kinase (ATP): BW732_00900, BW732_08015.
* sn-Glycero-3-phosphocholine => sn-Glycerol 3-phosphate + Choline. sn-Glycero-3-phosphocholine + H2O <=> Choline + sn-Glycerol 3-phosphate (R01030, EC 3.1.4.46). Catalysed by glycerophosphoryl diester phosphodiesterase: BW732_02335, BW732_09935.
* sn-Glycerol 3-phosphate <=> Glycerone phosphate. sn-Glycerol 3-phosphate + NAD+ <=> Glycerone phosphate + NADH + H+ (R00842, EC 1.1.1.94). Catalysed by glycerol-3-phosphate dehydrogenase (NAD(P)+): BW732_08860.
* 1-Acyl-sn-glycerol 3-phosphate => Phosphatidate. Phosphatidate + CoA <=> 1-Acyl-sn-glycerol 3-phosphate + Acyl-CoA (R02241, EC 2.3.1.51). Catalysed by 1-acyl-sn-glycerol-3-phosphate acyltransferase: BW732_04195.
* sn-Glycerol 3-phosphate <=> Glycerone phosphate. sn-Glycerol 3-phosphate + NADP+ <=> Glycerone phosphate + NADPH + H+ (R00844, EC 1.1.1.94). Catalysed by glycerol-3-phosphate dehydrogenase (NAD(P)+): BW732_08860.
* sn-Glycerol 3-phosphate <=> Glycerone phosphate. sn-Glycerol 3-phosphate + FAD <=> Glycerone phosphate + FADH2 (R00848, EC 1.1.5.3). Catalysed by glycerol-3-phosphate dehydrogenase: BW732_10620.
* sn-Glycerol 3-phosphate => CDP-glycerol. CTP + sn-Glycerol 3-phosphate <=> Diphosphate + CDP-glycerol (R00856, EC 2.7.7.39). Catalysed by glycerol-3-phosphate cytidylyltransferase: BW732_01825.
* sn-Glycerol 3-phosphate => 1-Acyl-sn-glycerol 3-phosphate. Acyl phosphate + sn-Glycerol 3-phosphate <=> 1-Acyl-sn-glycerol 3-phosphate + Orthophosphate (R12241, EC 2.3.1.275). Catalysed by acyl phosphate:glycerol-3-phosphate acyltransferase: BW732_00330.
* sn-Glycero-3-phosphoethanolamine => Ethanolamine + sn-Glycerol 3-phosphate. sn-Glycero-3-phosphoethanolamine + H2O <=> Ethanolamine + sn-Glycerol 3-phosphate (R01470, EC 3.1.4.46). Catalysed by glycerophosphoryl diester phosphodiesterase: BW732_02335, BW732_09935.
* CDP-diacylglycerol => Phosphatidylglycerophosphate. CDP-diacylglycerol + sn-Glycerol 3-phosphate <=> CMP + Phosphatidylglycerophosphate (R01801, EC 2.7.8.5). Catalysed by CDP-diacylglycerol---glycerol-3-phosphate 3-phosphatidyltransferase: BW732_04275.
* Phosphatidylglycerol => Cardiolipin. 2 Phosphatidylglycerol <=> Cardiolipin + Glycerol (R07390, EC 2.7.8.-). Catalysed by cardiolipin synthase A/B: BW732_02050, BW732_02395.
